Organism: Rattus norvegicus (translated from human by orthology)

Regulation collected from pathway and interaction resources:
Ube2i (SUMO-conjugating enzyme UBC9) activates [this gene product] [HINT, Lit-BM-17, Wang; PMID 17391059, 23772552]
A6KI71 activates [this gene product] [SIGNOR; PMID 18363966]
Rnf4 inhibits [this gene product] [HPRD, SPIKE, Wang; PMID 12885770]
A0A0G2JSI8 induces transcription of [this gene product] [DoRothEA-A, GEREDB, HTRIdb, ReMap, RegNetwork, TRED, TRRUST, DoRothEA confidence A; PMID 15613454, 20610535]
Esr1 induces transcription of [this gene product] [ExTRI, HTRIdb, PAZAR, ReMap, DoRothEA confidence B; PMID 23031797, 18414489]
Foxp3 regulates transcription of [this gene product] [HTRIdb; PMID 20554955]
Snai2 (Zinc finger protein SNAI2) represses transcription of [this gene product] [ExTRI, NTNU.Curated; PMID 23031797]
Binding partners, no direction known: Dynll1 [HINT, LMPID; PMID 12761050, 26496610, 33961781, 35271311, 21533121]; Dynll2 [HINT, LMPID; PMID 33961781, 35271311, 21533121]

Target: Trps1
Identifier: D3ZEM6